EMBL GEMs Marinobacter hydrocarbonoclasticus ATCC 49840: Nucleotide Salvage Pathway
Organism: Marinobacter hydrocarbonoclasticus ATCC 49840
84 reactions and 53 genes.
The model file names no subsystems; reactions are grouped by the subsystem or pathway that their identifiers have in BiGG, VMH, KEGG or MetaCyc, so a group may be only a fragment of its pathway.

- Adenine + H+ + H2O => Hypoxanthine + Ammonium in the cytosol. Adenine deaminase (EC 3.5.4.2), encoded by MARHY_RS13625.
- Hypoxanthine + 5-Phospho-alpha-D-ribose 1-diphosphate => IMP + Diphosphate in the cytosol. Hypoxanthine phosphoribosyltransferase (Hypoxanthine) (EC 2.4.2.8), encoded by MARHY_RS16655.
- H2O + IMP => Inosine + Phosphate in the cytosol. 5'-nucleotidase (IMP) (EC 3.1.3.5), encoded by surE.
- Inosine + Phosphate <=> Hypoxanthine + Alpha-D-Ribose 1-phosphate in the cytosol. Purine-nucleoside phosphorylase (Inosine) (EC 2.4.2.15), no gene assigned.
- Deoxyinosine + Phosphate <=> 2-Deoxy-D-ribose 1-phosphate + Hypoxanthine in the cytosol. Purine-nucleoside phosphorylase (Deoxyinosine) (EC 2.4.2.4), no gene assigned.
- Deoxyuridine + Phosphate <=> 2-Deoxy-D-ribose 1-phosphate + Uracil in the cytosol. Deoxyuridine phosphorylase (EC 2.4.2.4), no gene assigned.
- Phosphate + Uridine <=> Alpha-D-Ribose 1-phosphate + Uracil in the cytosol. Pyrimidine-nucleoside phosphorylase (uracil) (EC 2.4.2.3), no gene assigned.
- Guanosine + Phosphate <=> Guanine + Alpha-D-Ribose 1-phosphate in the cytosol. Purine-nucleoside phosphorylase (Guanosine) (EC 2.4.2.15), no gene assigned.
- Guanine + H+ + H2O => Ammonium + Xanthine in the cytosol. Guanine deaminase (EC 3.5.4.3), encoded by MARHY_RS09275.
- H2O + NAD+ + Xanthine => H+ + NADH + Urate in the cytosol. Xanthine dehydrogenase (EC 1.17.1.4), encoded by MARHY_RS09545.
- Guanine + 5-Phospho-alpha-D-ribose 1-diphosphate => GMP + Diphosphate in the cytosol. Guanine phosphoribosyltransferase (EC 2.4.2.8), encoded by MARHY_RS16655.
- ATP + GMP <=> ADP + GDP in the cytosol. Guanylate kinase (GMP:ATP) (EC 2.7.4.8), encoded by gmk.
- GMP + H2O => Guanosine + Phosphate in the cytosol. 5'-nucleotidase (GMP) (EC 3.1.3.5), encoded by nadN or surE.
- 5-Phospho-alpha-D-ribose 1-diphosphate + Uracil => Diphosphate + UMP in the cytosol. Uracil phosphoribosyltransferase (EC 2.4.2.9), encoded by upp or pyrR.
- H2O + UMP => Phosphate + Uridine in the cytosol. 5'-nucleotidase (UMP) (EC 3.1.3.5), encoded by nadN or surE.
- ATP + UMP <=> ADP + UDP in the cytosol. UMP kinase (EC 2.7.4.4), encoded by pyrH or cmk.
- AMP + ATP <=> 2 ADP in the cytosol. Adenylate kinase (EC 2.7.4.3), encoded by adk.
- AMP + GTP <=> ADP + GDP in the cytosol. Adentylate kinase (GTP) (EC 2.7.4.4), encoded by adk.
- ATP => CAMP + Diphosphate in the cytosol. Adenylate cyclase (EC 4.6.1.1), encoded by MARHY_RS10370 or MARHY_RS01965.
- CAMP + H2O => AMP + H+ in the cytosol. 3',5'-cyclic-nucleotide phosphodiesterase (EC 3.1.4.53), encoded by WP_014422459.1 or cpdA.
- Adenine + 5-Phospho-alpha-D-ribose 1-diphosphate => AMP + Diphosphate in the cytosol. Adenine phosphoribosyltransferase (EC 2.4.2.8), encoded by MARHY_RS12905.
- 2 ATP + H+ => P1,P4-Bis(5'-adenosyl) tetraphosphate + Diphosphate in the cytosol. Ap4A synthetase (EC 2.7.7), encoded by lysS.
- P1,P4-Bis(5'-adenosyl) tetraphosphate + H2O => 2 ADP + 2 H+ in the cytosol. Ap4A hydrolase (EC 3.6.1.41), encoded by MARHY_RS16220.
- ATP + H+ + H2O => ITP + Ammonium in the cytosol. ATP amine hydrolysis (spontaneous) (EC 3.5.4.18), spontaneous (no gene).
- AMP + ITP <=> ADP + IDP in the cytosol. Adentylate kinase (ITP), encoded by adk.
- H2O + ITP => H+ + IDP + Phosphate in the cytosol. Nucleoside-triphosphatase (ITP) (EC 3.6.1.5), encoded by rsgA.
- H2O + ITP => H+ + IMP + Diphosphate in the cytosol. Nucleoside triphosphate pyrophosphorylase (itp) (EC 3.6.1.8), encoded by rdgB.
- Cytosine + H+ + H2O => Ammonium + Uracil in the cytosol. Cytosine deaminase (EC 3.5.4.1), encoded by tadA.
- ATP + CMP <=> ADP + CDP in the cytosol. Cytidylate kinase (CMP) (EC 2.7.4.25), encoded by cmk.
- ATP + CDP <=> ADP + CTP in the cytosol. Nucleoside-diphosphate kinase (ATP:CDP) (EC 2.7.4.6), encoded by ndk or adk.
- CTP + H2O => CDP + H+ + Phosphate in the cytosol. Nucleoside-triphosphatase (CTP) (EC 3.6.1.5), encoded by rsgA.
- CDP + Reduced thioredoxin => DCDP + H2O + Oxidized thioredoxin in the cytosol. Ribonucleoside-diphosphate reductase (CDP) (EC 1.17.4.1), encoded by trxA or MARHY_RS10445.
- ATP + DCMP <=> ADP + DCDP in the cytosol. Cytidylate kinase (dCMP) (EC 2.7.4.25), encoded by cmk.
- ATP + DCDP <=> ADP + DCTP in the cytosol. Nucleoside-diphosphate kinase (ATP:dCDP) (EC 2.7.4.6), encoded by ndk or adk.
- DCTP + H+ + H2O => DUTP + Ammonium in the cytosol. DCTP deaminase (EC 3.5.4.13), encoded by dcd.
- DUTP + H2O => DUMP + H+ + Diphosphate in the cytosol. DUTP diphosphatase (EC 3.6.1.23), encoded by dut.
- DUMP + H2O => Deoxyuridine + Phosphate in the cytosol. 5'-nucleotidase (dUMP) (EC 3.1.3.89), encoded by yfbR or nadN or surE.
- ATP + Deoxyuridine => ADP + DUMP + H+ in the cytosol. Deoxyuridine kinase (ATP:Deoxyuridine) (EC 2.7.1.21), no gene assigned.
- DUMP + 5,10-Methylenetetrahydrofolate => 7,8-Dihydrofolate + DTMP in the cytosol. Thymidylate synthase (EC 2.1.1.45), encoded by MARHY_RS03900.
- ATP + DTMP <=> ADP + DTDP in the cytosol. DTMP kinase (EC 2.7.4.9), encoded by tmk.
- ATP + DTDP <=> ADP + DTTP in the cytosol. Nucleoside-diphosphate kinase (ATP:dTDP) (EC 2.7.4.6), encoded by ndk or adk.
- DTTP + H2O => DTMP + H+ + Diphosphate in the cytosol. Nucleoside triphosphate pyrophosphorylase (dttp) (EC 3.6.1.19), encoded by mazG.
- DTMP + H2O => Phosphate + Thymidine in the cytosol. 5'-nucleotidase (dTMP) (EC 3.1.3.89), encoded by yfbR or nadN or surE.
- ATP + Thymidine => ADP + DTMP + H+ in the cytosol. Thymidine kinase (ATP:thymidine) (EC 2.7.1.21), no gene assigned.
- ATP + DUDP <=> ADP + DUTP in the cytosol. Nucleoside-diphosphate kinase (ATP:dUDP) (EC 2.7.4.6), encoded by ndk or adk.
- DCTP + H2O => DCMP + H+ + Diphosphate in the cytosol. Nucleoside triphosphate pyrophosphorylase (dctp) (EC 3.6.1.65), encoded by mazG or MARHY_RS09485.
- DCMP + H2O => Deoxycytidine + Phosphate in the cytosol. 5'-nucleotidase (dCMP) (EC 3.1.3.89), encoded by yfbR or nadN or surE.
- CTP + H2O => CMP + H+ + Diphosphate in the cytosol. Nucleoside triphosphate pyrophosphorylase (ctp) (EC 3.6.1.8), encoded by mazG or MARHY_RS09485.
- CTP + Reduced thioredoxin => DCTP + H2O + Oxidized thioredoxin in the cytosol. Ribonucleoside triphosphate reductase  CTP (EC 1.17.4.2), encoded by MARHY_RS09365.
- 2 GTP => 2 Diphosphate + Cyclic diguanosine monophosphate in the cytosol. Diguanylate cyclase, encoded by MARHY_RS03815 or MARHY_RS00410 or MARHY_RS00910 or MARHY_RS01180 or MARHY_RS01405 or MARHY_RS03965 or MARHY_RS04810 or MARHY_RS07300 or MARHY_RS18360 or MARHY_RS12045 or MARHY_RS15845 or WP_014423087.1 or MARHY_RS18165 or MARHY_RS10035 or MARHY_RS00760 or MARHY_RS01495.
- GTP + H+ + H2O => Ammonium + XTP in the cytosol. GTP amine hydrolysis (spontaneous), spontaneous (no gene).
- H2O + XTP => H+ + Diphosphate + Xanthosine 5'-phosphate in the cytosol. Nucleoside triphosphate pyrophosphorylase (xtp) (EC 3.6.1.66), encoded by rdgB.
- H2O + Xanthosine 5'-phosphate => Phosphate + Xanthosine in the cytosol. 5'-nucleotidase (XMP) (EC 3.1.3.5), encoded by nadN or surE.
- GTP => 3',5'-Cyclic GMP + Diphosphate in the cytosol. Guanylate cyclase (EC 4.6.1.2), encoded by MARHY_RS10370.
- 3',5'-Cyclic GMP + H2O => GMP + H+ in the cytosol. 3',5'-cyclic-nucleotide phosphodiesterase (EC 3.1.4.35), encoded by cpdA.
- H2O + 5-Phosphoguanylyl(3->5)guanosine => 2 GMP + H+ in the cytosol. Linear diguanylate phosphodiesterase, no gene assigned.
- ATP + GDP <=> ADP + GTP in the cytosol. Nucleoside-diphosphate kinase (ATP:GDP) (EC 2.7.4.6), encoded by ndk or adk.
- ATP + UDP <=> ADP + UTP in the cytosol. Nucleoside-diphosphate kinase (ATP:UDP) (EC 2.7.4.6), encoded by ndk or adk.
- H2O + UTP => H+ + Diphosphate + UMP in the cytosol. Nucleoside triphosphate pyrophosphorylase (utp) (EC 3.6.1.8), encoded by mazG.
- Reduced thioredoxin + UTP => DUTP + H2O + Oxidized thioredoxin in the cytosol. Ribonucleoside triphosphate reductase  UTP (EC 1.17.4.2), encoded by MARHY_RS09365.
- ATP + H+ + Nicotinate D-ribonucleotide <=> Deamino-NAD+ + Diphosphate in the cytosol. Nicotinate-nucleotide adenylyltransferase (EC 2.7.7.18), encoded by nadD or MARHY_RS11440.
- CMP + H2O => Cytidine + Phosphate in the cytosol. 5'-nucleotidase (CMP) (EC 3.1.3.91), encoded by nadN or surE.
- ATP + Cytidine => ADP + CMP + H+ in the cytosol. ATP:cytidine 5'-phosphotransferase (EC 2.7.1.48), no gene assigned.
- AMP + H2O => Adenosine + Phosphate in the cytosol. 5'-nucleotidase (AMP) (EC 3.1.3.5), encoded by nadN or surE.
- Adenosine + ATP => ADP + AMP + H+ in the cytosol. Adenosine kinase (EC 2.7.1.74), encoded by adk.
- GTP + H2O => GDP + H+ + Phosphate in the cytosol. Nucleoside-triphosphatase (GTP) (EC 3.6.5.6), encoded by rsgA.
- GTP + H2O => GMP + H+ + Diphosphate in the cytosol. Nucleoside triphosphate pyrophosphorylase (gtp) (EC 3.6.1.8), encoded by MARHY_RS03855 or mazG.
- ATP + H2O => AMP + H+ + Diphosphate in the cytosol. Nucleoside triphosphate pyrophosphorylase (atp) (EC 3.6.1.8), encoded by mazG.
- ADP + Reduced thioredoxin => DADP + H2O + Oxidized thioredoxin in the cytosol. Ribonucleoside-diphosphate reductase (ADP) (EC 1.17.4.1), encoded by trxA or MARHY_RS10445.
- ATP + DAMP <=> ADP + DADP in the cytosol. Deoxyadenylate kinase (EC 2.7.4.3), encoded by adk or MARHY_RS14800.
- ATP + DADP <=> ADP + DATP in the cytosol. Nucleoside-diphosphate kinase (ATP:dADP) (EC 2.7.4.6), encoded by ndk or adk.
- DATP + H+ + H2O => DITP + Ammonium in the cytosol. DATP amine hydrolysis (spontaneous), spontaneous (no gene).
- DITP + H2O => DIMP + H+ + Diphosphate in the cytosol. Nucleoside triphosphate pyrophosphorylase (ditp) (EC 3.6.1.66), encoded by rdgB.
- DIMP + H2O => Deoxyinosine + Phosphate in the cytosol. 5'-nucleotidase (dIMP), encoded by yfbR or surE.
- DATP + H2O => DAMP + H+ + Diphosphate in the cytosol. Nucleoside triphosphate pyrophosphorylase (datp) (EC 3.6.1.19), encoded by mazG.
- DAMP + H2O => Deoxyadenosine + Phosphate in the cytosol. 5'-nucleotidase (dAMP) (EC 3.1.3.89), encoded by yfbR or nadN or surE.
- GDP + Reduced thioredoxin => DGDP + H2O + Oxidized thioredoxin in the cytosol. Ribonucleoside-diphosphate reductase (GDP) (EC 1.17.4.1), encoded by trxA or MARHY_RS10445.
- ATP + DGMP <=> ADP + DGDP in the cytosol. Deoxyguanylate kinase (dGMP:ATP) (EC 2.7.4.8), encoded by gmk.
- ATP + DGDP <=> ADP + DGTP in the cytosol. Nucleoside-diphosphate kinase (ATP:dGDP) (EC 2.7.4.6), encoded by ndk or adk.
- DGTP + H2O => DGMP + H+ + Diphosphate in the cytosol. Nucleoside triphosphate pyrophosphorylase (dgtp) (EC 3.6.1.19), encoded by MARHY_RS03855 or mazG.
- DGMP + H2O => Deoxyguanosine + Phosphate in the cytosol. 5'-nucleotidase (dGMP) (EC 3.1.3.89), encoded by yfbR or nadN or surE.
- Reduced thioredoxin + UDP => DUDP + H2O + Oxidized thioredoxin in the cytosol. Ribonucleoside-diphosphate reductase (UDP) (EC 1.17.4.1), encoded by trxA or MARHY_RS10445.
- ATP + Reduced thioredoxin => DATP + H2O + Oxidized thioredoxin in the cytosol. Ribonucleoside triphosphate reductase  ATP (EC 1.17.4.2), encoded by MARHY_RS09365.
- GTP + Reduced thioredoxin => DGTP + H2O + Oxidized thioredoxin in the cytosol. Ribonucleoside triphosphate reductase  GTP (EC 1.17.4.2), encoded by MARHY_RS09365.